ADP-L-glycero-beta-D-manno-heptose biosynthesis in Gilliamella apicola

Class: Nucleotide-sugar biosynthesis. Proteins placed by automatic annotation (unreviewed entries).

Sub-pathway: ADP-L-glycero-beta-D-manno-heptose from D-glycero-beta-D-manno-heptose 7-phosphate
Step 1 of 4: D-glycero-beta-D-manno-heptose-7-phosphate kinase (EC 2.7.1.167); D-glycero-beta-D-manno-heptose 1-phosphate adenylyltransferase (EC 2.7.7.70). Genes: hldE (DKK70_12560, A0A2V4DZK3)
  D-glycero-beta-D-manno-heptose 7-phosphate + ATP = D-glycero-beta-D-manno-heptose 1,7-bisphosphate + ADP + H(+) [RHEA:27473]
  D-glycero-beta-D-manno-heptose 1-phosphate + ATP + H(+) = ADP-D-glycero-beta-D-manno-heptose + diphosphate [RHEA:27465]
Step 4 of 4: ADP-glyceromanno-heptose 6-epimerase (EC 5.1.3.20). Genes: hldD (DKK70_10300, A0A2V4E7F7)
  ADP-D-glycero-beta-D-manno-heptose = ADP-L-glycero-beta-D-manno-heptose [RHEA:17577]
